EMBL GEMs Arcanobacterium urinimassiliense Marseille P3248: Carbohydrates and related molecules
Organism: Arcanobacterium urinimassiliense Marseille P3248
3 reactions and 2 genes.
The model file names no subsystems; reactions are grouped by the subsystem or pathway that their identifiers have in BiGG, VMH, KEGG or MetaCyc, so a group may be only a fragment of its pathway.

reaction | equation | compartment | EC | gene rule | PMID
ARABRr: Arabinose reductase | L-Arabinose + H+ + NADPH ⇌ NADP+ + L Arabinitol | cytosol | 1.1.1.2, 1.1.1.21 | WP_073995885.1 | -
MCA: Methyl cis aconitase | 2-Methylcitrate ⇌ Methylisocitrate | cytosol | - | - | -
MLTG6: Maltodextrin glucosidase  dextrin | 2 H2O + Dextrin → 2 D-Glucose | cytosol | - | WP_073996118.1 | -

Genes: WP_073995885.1, WP_073996118.1